MapMan bin: Photosynthesis > carbon dioxide-bicarbonate interconversion > alpha-type carbonic anhydrase
Species: Lactuca sativa
Database: MapMan bin assignment (PLAZA 5.0)
Identifier: 1.5.1
Parent bin: Photosynthesis > carbon dioxide-bicarbonate interconversion

Genes assigned to this bin (8):
- Lsat_1_v5_gn_1_51381
- Lsat_1_v5_gn_1_51401
- Lsat_1_v5_gn_1_51421
- Lsat_1_v5_gn_1_63840
- Lsat_1_v5_gn_1_63880
- Lsat_1_v5_gn_1_63920
- Lsat_1_v5_gn_8_77340
- Lsat_1_v5_gn_8_82241
